Organism: Actinomadura harenae. Proteins placed by automatic annotation (unreviewed entries).

Other members. Genes: EBO15_25090 (A0A3M2M160)

Pathway: L-ascorbate biosynthesis (cofactor biosynthesis) in Actinomadura harenae.
